NADH dehydrogenase in Gracilibacillus salitolerans SCU50

Genome GCF_009650095.1 (Bacilli); 1 of 15 orthologous groups present.

- NuoL, Membrane H+-translocase/NADH:ubiquinone oxidoreductase subunit 5 (chain L)/Multisubunit Na+/H+ antiporter, MnhA subunit (COG1009; EC 7.1.1.2): GI584_RS13765 (WP_153791553.1, 778 aa)
Not found in this genome: NuoB (COG0377), NuoD (COG0649), NuoK (COG0713), NuoA (COG0838), NuoJ (COG0839), NuoC (COG0852), NuoH (COG1005), NuoN (COG1007), NuoM (COG1008), NuoG (COG1034), NuoI (COG1143), NuoF (COG1894), NuoE (COG1905), NDUFA12 (COG3761)
